Urea cycle in Molossus molossus

Class: Nitrogen metabolism. Proteins placed by automatic annotation (unreviewed entries).

Sub-pathway: L-citrulline from L-ornithine and carbamoyl phosphate
Step 1 of 1: ornithine carbamoyltransferase (EC 2.1.3.3). Genes: HJG59_013681 (A0A7J8J793)
  carbamoyl phosphate + L-ornithine = L-citrulline + phosphate + H(+) [RHEA:19513]

Sub-pathway: (N(omega)-L-arginino)succinate from L-aspartate and L-citrulline
Step 1 of 1: argininosuccinate synthase (EC 6.3.4.5). Genes: HJG59_001125 (A0A7J8EBM9)
  L-citrulline + L-aspartate + ATP = 2-(N(omega)-L-arginino)succinate + AMP + diphosphate + H(+) [RHEA:10932]

Sub-pathway: L-arginine and fumarate from (N(omega)-L-arginino)succinate
Step 1 of 1: argininosuccinate lyase (EC 4.3.2.1). Genes: HJG59_001108 (A0A7J8IWY6)
  2-(N(omega)-L-arginino)succinate = fumarate + L-arginine [RHEA:24020]

Sub-pathway: L-ornithine and urea from L-arginine
Step 1 of 1: arginase (EC 3.5.3.1). Genes: HJG59_000907 (A0A7J8GN83), HJG59_000908 (A0A7J8JRQ2)
  L-arginine + H2O = urea + L-ornithine [RHEA:20569]
